A KEGG organism pathway
Organism: Azospirillum baldaniorum Sp245 (Prokaryotes > Bacteria > Alphaproteobacteria > Azospirillum)
Genes are placed on KEGG's reference pathway by orthology. The organism may not use every step.

## Reaction sequence 1
(1) Sedoheptulose 7-phosphate <=> D-glycero-beta-D-manno-Heptose 7-phosphate (R05645, EC 5.3.1.28). Catalysed by D-sedoheptulose 7-phosphate isomerase: gmhA (AZOBR_p60112).
(2) D-glycero-beta-D-manno-Heptose 7-phosphate => D-glycero-beta-D-manno-Heptose 1,7-bisphosphate. ATP + D-glycero-beta-D-manno-Heptose 7-phosphate <=> ADP + D-glycero-beta-D-manno-Heptose 1,7-bisphosphate (R05646, EC 2.7.1.167). Catalysed by D-beta-D-heptose 7-phosphate kinase / D-beta-D-heptose 1-phosphate adenosyltransferase: rfaE (AZOBR_40288), rfaE (AZOBR_p60111).
(3) D-glycero-beta-D-manno-Heptose 1,7-bisphosphate => D-glycero-beta-D-manno-Heptose 1-phosphate. D-glycero-beta-D-manno-Heptose 1,7-bisphosphate + H2O <=> D-glycero-beta-D-manno-Heptose 1-phosphate + Orthophosphate (R05647, EC 3.1.3.82). Catalysed by D-glycero-D-manno-heptose 1,7-bisphosphate phosphatase: gmhB (AZOBR_p60076).
(4) D-glycero-beta-D-manno-Heptose 1-phosphate => ADP-D-glycero-beta-D-manno-heptose. ATP + D-glycero-beta-D-manno-Heptose 1-phosphate <=> Diphosphate + ADP-D-glycero-beta-D-manno-heptose (R05644, EC 2.7.7.70). Catalysed by D-beta-D-heptose 7-phosphate kinase / D-beta-D-heptose 1-phosphate adenosyltransferase: rfaE.
(5) ADP-D-glycero-beta-D-manno-heptose <=> ADP-L-glycero-beta-D-manno-heptose (R05176, EC 5.1.3.20). Catalysed by ADP-L-glycero-D-manno-heptose 6-epimerase: rFAD (AZOBR_p440146), rFAD (AZOBR_p60110).

## Reaction sequence 2
(1) D-Glucose 1-phosphate => dTDP-glucose. dTTP + D-Glucose 1-phosphate <=> Diphosphate + dTDP-glucose (R02328, EC 2.7.7.24). Catalysed by glucose-1-phosphate thymidylyltransferase: rfbA (AZOBR_p60007).
(2) dTDP-glucose => dTDP-4-oxo-6-deoxy-D-glucose. dTDP-glucose <=> dTDP-4-oxo-6-deoxy-D-glucose + H2O (R06513, EC 4.2.1.46). Catalysed by dTDP-glucose 4,6-dehydratase: rfbB (AZOBR_p60005).
(3) dTDP-4-oxo-6-deoxy-D-glucose <=> dTDP-4-dehydro-beta-L-rhamnose (R06514, EC 5.1.3.13). Catalysed by dTDP-4-dehydrorhamnose 3,5-epimerase: rfbC (AZOBR_p60004).
(4) dTDP-4-dehydro-beta-L-rhamnose => dTDP-L-rhamnose. dTDP-L-rhamnose + NADP+ <=> dTDP-4-dehydro-beta-L-rhamnose + NADPH + H+ (R02777, EC 1.1.1.133). Catalysed by dTDP-4-dehydrorhamnose reductase: rfbD (AZOBR_p60006).

## Reaction sequence 3
(1) GDP-mannose => GDP-4-dehydro-6-deoxy-D-mannose. GDP-mannose <=> GDP-4-dehydro-6-deoxy-D-mannose + H2O (R00888, EC 4.2.1.47). Catalysed by GDPmannose 4,6-dehydratase: gmd1 (AZOBR_p60001), gmd2 (AZOBR_p60015).
(2) GDP-4-dehydro-6-deoxy-D-mannose => GDP-L-fucose. GDP-L-fucose + NADP+ <=> GDP-4-dehydro-6-deoxy-D-mannose + NADPH + H+ (R05692, EC 1.1.1.271). Catalysed by GDP-L-fucose synthase: wcaG (AZOBR_40156), fcl (AZOBR_p60012).

## Reaction sequence 4 (genes listed for only part of it)
(1) D-Ribulose 5-phosphate <=> D-Arabinose 5-phosphate. D-Arabinose 5-phosphate <=> D-Ribulose 5-phosphate (R01530, EC 5.3.1.13). Catalysed by arabinose-5-phosphate isomerase: kpsF (AZOBR_p1110041).
(2) D-Arabinose 5-phosphate => 3-Deoxy-D-manno-octulosonate 8-phosphate. 3-Deoxy-D-manno-octulosonate 8-phosphate + Orthophosphate <=> Phosphoenolpyruvate + D-Arabinose 5-phosphate + H2O (R03254, EC 2.5.1.55). Catalysed by 2-dehydro-3-deoxyphosphooctonate aldolase (KDO 8-P synthase): kdsA (AZOBR_100318).
(3) 3-Deoxy-D-manno-octulosonate 8-phosphate => 3-Deoxy-D-manno-octulosonate. Reaction R03350. No gene is listed for this step.
(4) 3-Deoxy-D-manno-octulosonate => CMP-3-deoxy-D-manno-octulosonate. CTP + 3-Deoxy-D-manno-octulosonate <=> Diphosphate + CMP-3-deoxy-D-manno-octulosonate (R03351, EC 2.7.7.38). Catalysed by 3-deoxy-manno-octulosonate cytidylyltransferase (CMP-KDO synthetase): kdsB (AZOBR_40271).

## Reaction sequence 5 (genes listed for only part of it)
(1) Sedoheptulose 7-phosphate <=> D-glycero-alpha-D-manno-Heptose 7-phosphate (R09769, EC 5.3.1.28). Catalysed by D-sedoheptulose 7-phosphate isomerase: gmhA.
(2) D-glycero-alpha-D-manno-Heptose 7-phosphate => D-glycero-alpha-D-manno-Heptose 1,7-bisphosphate. Reaction R09770. No gene is listed for this step.
(3) D-glycero-alpha-D-manno-Heptose 1,7-bisphosphate => D-glycero-alpha-D-manno-Heptose 1-phosphate. D-glycero-alpha-D-manno-Heptose 1,7-bisphosphate + H2O <=> D-glycero-alpha-D-manno-Heptose 1-phosphate + Orthophosphate (R09771, EC 3.1.3.83). Catalysed by D-glycero-D-manno-heptose 1,7-bisphosphate phosphatase: gmhB.
(4) D-glycero-alpha-D-manno-Heptose 1-phosphate => GDP-D-glycero-alpha-D-manno-heptose. Reaction R09772. No gene is listed for this step.

## Reaction sequence 6 (genes listed for only part of it)
(1) UDP-N-acetyl-alpha-D-glucosamine => UDP-N-acetyl-2-amino-2-deoxy-D-glucuronate. UDP-N-acetyl-alpha-D-glucosamine + 2 NAD+ + H2O <=> UDP-N-acetyl-2-amino-2-deoxy-D-glucuronate + 2 NADH + 2 H+ (R00421, EC 1.1.1.136). Catalysed by UDP-N-acetyl-D-glucosamine/UDP-N-acetyl-D-galactosamine dehydrogenase: AZOBR_p60035; UDP-N-acetyl-D-glucosamine dehydrogenase: AZOBR_p230003.
(2) UDP-N-acetyl-2-amino-2-deoxy-D-glucuronate <=> UDP-N-acetyl-D-galactosaminuronic acid. Reaction R08706. No gene is listed for this step.
(3) From the substrate of step 1: UDP-N-acetyl-alpha-D-glucosamine => UDP-N-acetyl-D-galactosamine. Reaction R00418. No gene is listed for this step.
(4) UDP-N-acetyl-D-galactosamine => UDP-N-acetyl-D-galactosaminuronic acid. UDP-N-acetyl-D-galactosamine + 2 NAD+ + H2O <=> UDP-N-acetyl-D-galactosaminuronic acid + 2 NADH + 2 H+ (R06894, EC 1.1.1.-). Catalysed by UDP-N-acetyl-D-glucosamine/UDP-N-acetyl-D-galactosamine dehydrogenase: AZOBR_p60035.

## Further reactions
- UDP-N-acetyl-alpha-D-glucosamine => UDP-2-acetamido-2,6-dideoxy-beta-L-arabino-hexos-4-ulose. UDP-N-acetyl-alpha-D-glucosamine <=> UDP-2-acetamido-2,6-dideoxy-beta-L-arabino-hexos-4-ulose + H2O (R09697, EC 4.2.1.115). Catalysed by UDP-N-acetylglucosamine 4,6-dehydratase: AZOBR_p60065.
- UDP-glucose => UDP-glucuronate. UDP-glucose + H2O + 2 NAD+ <=> UDP-glucuronate + 2 NADH + 2 H+ (R00286, EC 1.1.1.22). Catalysed by UDPglucose 6-dehydrogenase: AZOBR_p210157, rkpK (AZOBR_p60068).
- CDP-3,6-dideoxy-D-glucose <=> CDP-3,6-dideoxy-D-mannose (R04266, EC 5.1.3.10). Catalysed by CDP-paratose 2-epimerase: AZOBR_p210161, AZOBR_p210164, AZOBR_p60050, AZOBR_p60051.
- dTDP-4-oxo-6-deoxy-D-glucose => dTDP-4-amino-4,6-dideoxy-D-galactose. dTDP-4-amino-4,6-dideoxy-D-galactose + 2-Oxoglutarate <=> dTDP-4-oxo-6-deoxy-D-glucose + L-Glutamate (R04438, EC 2.6.1.59). Catalysed by dTDP-4-amino-4,6-dideoxygalactose transaminase: AZOBR_p210177.
- UDP-N-acetyl-D-mannosamine => UDP-N-acetyl-D-mannosaminouronate. UDP-N-acetyl-D-mannosamine + 2 NAD+ + H2O <=> UDP-N-acetyl-D-mannosaminouronate + 2 NADH + 2 H+ (R03317, EC 1.1.1.336). Catalysed by UDP-N-acetyl-D-mannosaminuronic acid dehydrogenase: AZOBR_40158.
- D-Mannose 1-phosphate <=> GDP-mannose. GTP + D-Mannose 1-phosphate <=> Diphosphate + GDP-mannose (R00885, EC 2.7.7.13). Catalysed by mannose-1-phosphate guanylyltransferase / mannose-6-phosphate isomerase: manC (AZOBR_p60091).
- D-Glucose 1-phosphate <=> UDP-glucose. UTP + D-Glucose 1-phosphate <=> Diphosphate + UDP-glucose (R00289, EC 2.7.7.9). Catalysed by UTP--glucose-1-phosphate uridylyltransferase: galU (AZOBR_p440128).
- N-Acetyl-alpha-D-glucosamine 1-phosphate => UDP-N-acetyl-alpha-D-glucosamine. UTP + N-Acetyl-alpha-D-glucosamine 1-phosphate <=> Diphosphate + UDP-N-acetyl-alpha-D-glucosamine (R00416, EC 2.7.7.23). Catalysed by bifunctional UDP-N-acetylglucosamine pyrophosphorylase / glucosamine-1-phosphate N-acetyltransferase: glmU (AZOBR_140159).

Name of this pathway: O-Antigen nucleotide sugar biosynthesis - Azospirillum baldaniorum Sp245
KEGG pathway abs00541
Class: Metabolism > Glycan biosynthesis and metabolism

## Modules complete in this genome
- ADP-LDmanHep biosynthesis, sedoheptulose-7P => ADP-LDmanHep (M00064)
- dTDP-L-Rha biosynthesis, Glc-1P => dTDP-L-Rha (M00793)
- GDP-L-Fuc biosynthesis, GDP-Man => GDP-L-Fuc (M01016)
